# Ubiquinone and other terpenoid-quinone biosynthesis - Pseudohongiella spirulinae
KEGG pathway pspi00130
Organism: Pseudohongiella spirulinae (Prokaryotes > Bacteria > other Gammaproteobacteria > Pseudohongiella)
Genes are placed on KEGG's reference pathway by orthology. The organism may not use every step.
Class: Metabolism > Metabolism of cofactors and vitamins

[Ubiquinone biosynthesis, prokaryotes, chorismate (+ polyprenyl-PP) => ubiquinol (module M00117, complete in this genome)]
1. Chorismate <=> 4-Hydroxybenzoate. 4-Hydroxybenzoate + Pyruvate <=> Chorismate (R01302, EC 4.1.3.40). Catalysed by chorismate lyase: PS2015_2108.
2. 4-Hydroxybenzoate + all-trans-Polyprenyl diphosphate => 4-Hydroxy-3-polyprenylbenzoate. all-trans-Polyprenyl diphosphate + 4-Hydroxybenzoate <=> 4-Hydroxy-3-polyprenylbenzoate + Diphosphate (R05000, EC 2.5.1.39). Catalysed by 4-hydroxybenzoate polyprenyltransferase: PS2015_3030.
3. 4-Hydroxy-3-polyprenylbenzoate => 2-Polyprenylphenol. 2-Polyprenylphenol + CO2 <=> 4-Hydroxy-3-polyprenylbenzoate (R04985, EC 4.1.1.98). Catalysed by 4-hydroxy-3-polyprenylbenzoate decarboxylase: PS2015_432; flavin prenyltransferase: PS2015_537.
4. 2-Polyprenylphenol => 2-Polyprenyl-6-hydroxyphenol. 2-Polyprenylphenol + NADPH + H+ + Oxygen <=> 2-Polyprenyl-6-hydroxyphenol + NADP+ + H2O (R08768, EC 1.14.13.240). Catalysed by 2-polyprenylphenol 6-hydroxylase: PS2015_126.
5. 2-Polyprenyl-6-hydroxyphenol => 2-Polyprenyl-6-methoxyphenol. 2-Polyprenyl-6-hydroxyphenol + S-Adenosyl-L-methionine <=> 2-Polyprenyl-6-methoxyphenol + S-Adenosyl-L-homocysteine (R08769, EC 2.1.1.222). Catalysed by 2-polyprenyl-6-hydroxyphenyl methylase / 3-demethylubiquinone-9 3-methyltransferase: PS2015_1638.
6. 2-Polyprenyl-6-methoxyphenol => 2-Methoxy-6-all-trans-polyprenyl-1,4-benzoquinol. 2-Polyprenyl-6-methoxyphenol + Oxygen <=> 2-Methoxy-6-all-trans-polyprenyl-1,4-benzoquinol + H2O (R12658, EC 1.14.13.-). Catalysed by 2-octaprenyl-6-methoxyphenol hydroxylase: PS2015_123.
7. 2-Methoxy-6-all-trans-polyprenyl-1,4-benzoquinol => 5-Methoxy-2-methyl-3-(all-trans-polyprenyl)benzene-1,4-diol. S-Adenosyl-L-methionine + 2-Methoxy-6-all-trans-polyprenyl-1,4-benzoquinol <=> S-Adenosyl-L-homocysteine + 5-Methoxy-2-methyl-3-(all-trans-polyprenyl)benzene-1,4-diol (R09737, EC 2.1.1.201). Catalysed by demethylmenaquinone methyltransferase / 2-methoxy-6-polyprenyl-1,4-benzoquinol methylase: PS2015_2695.
8. 5-Methoxy-2-methyl-3-(all-trans-polyprenyl)benzene-1,4-diol => 3-Demethylubiquinol. 5-Methoxy-2-methyl-3-(all-trans-polyprenyl)benzene-1,4-diol + Reduced acceptor + Oxygen <=> 3-Demethylubiquinol + Acceptor + H2O (R12067, EC 1.14.99.60). Catalysed by 3-demethoxyubiquinol 3-hydroxylase: PS2015_504.
9. 3-Demethylubiquinol => Ubiquinol. S-Adenosyl-L-methionine + 3-Demethylubiquinol <=> S-Adenosyl-L-homocysteine + Ubiquinol (R12657, EC 2.1.1.64). Catalysed by 2-polyprenyl-6-hydroxyphenyl methylase / 3-demethylubiquinone-9 3-methyltransferase: PS2015_1638.

[Further reactions]
- 1,4-Dihydroxy-2-naphthoyl-CoA => 1,4-Dihydroxy-2-naphthoate. 1,4-Dihydroxy-2-naphthoyl-CoA + H2O <=> 1,4-Dihydroxy-2-naphthoate + CoA (R07262, EC 3.1.2.28). Catalysed by 1,4-dihydroxy-2-naphthoyl-CoA hydrolase: PS2015_2546.
- Demethylmenaquinol => Menaquinol. Demethylmenaquinol + S-Adenosyl-L-methionine <=> Menaquinol + S-Adenosyl-L-homocysteine (R09736, EC 2.1.1.163). Catalysed by demethylmenaquinone methyltransferase / 2-methoxy-6-polyprenyl-1,4-benzoquinol methylase: PS2015_2695.
- Phylloquinone => Phylloquinol. Phylloquinone + NADH + H+ <=> Phylloquinol + NAD+ (R03816, EC 1.6.5.2). Catalysed by NAD(P)H dehydrogenase (quinone): PS2015_1993, PS2015_325.
- Links 2-Polyprenyl-3-methyl-6-methoxy-1,4-benzoquinone and 2-Polyprenyl-3-methyl-5-hydroxy-6-methoxy-1,4-benzoquinone. 2-Polyprenyl-3-methyl-6-methoxy-1,4-benzoquinone + Reduced acceptor + Oxygen <=> 2-Polyprenyl-3-methyl-5-hydroxy-6-methoxy-1,4-benzoquinone + Acceptor + H2O (R08775, EC 1.14.13.-). Catalysed by 3-demethoxyubiquinol 3-hydroxylase: PS2015_504.
- Menaquinone => Menaquinol. Menaquinone + H+ + NADH <=> Menaquinol + NAD+ (R02964, EC 1.6.5.2). Catalysed by NAD(P)H dehydrogenase (quinone): PS2015_1993, PS2015_325.
- 3-(4-Hydroxyphenyl)pyruvate => Homogentisate. 3-(4-Hydroxyphenyl)pyruvate + Oxygen <=> Homogentisate + CO2 (R02521, EC 1.13.11.27). Catalysed by 4-hydroxyphenylpyruvate dioxygenase: PS2015_2768.
- 2-Polyprenyl-6-methoxyphenol + Oxygen <=> 2-Polyprenyl-6-methoxy-1,4-benzoquinone + H2O (R08773, EC 1.14.13.-). Catalysed by 2-octaprenyl-6-methoxyphenol hydroxylase: PS2015_123.
- 2-Polyprenyl-6-methoxy-1,4-benzoquinone + S-Adenosyl-L-methionine <=> 2-Polyprenyl-3-methyl-6-methoxy-1,4-benzoquinone + S-Adenosyl-L-homocysteine (R08774). Catalysed by demethylmenaquinone methyltransferase / 2-methoxy-6-polyprenyl-1,4-benzoquinol methylase: PS2015_2695.

[Modules complete in this genome]
- Ubiquinone biosynthesis, prokaryotes, chorismate (+ polyprenyl-PP) => ubiquinol (M00117)
